Glycine biosynthesis in Microbacterium azadirachtae

Class: Amino-acid biosynthesis. Proteins placed by automatic annotation (unreviewed entries).

Sub-pathway: glycine from L-serine
Step 1 of 1: glycine hydroxymethyltransferase (EC 2.1.2.1). Genes: glyA1 (RL72_00725, A0A0F0L623), glyA1 (RS86_01858, A0A0F0LKK0)
  (6R)-5,10-methylene-5,6,7,8-tetrahydrofolate + glycine + H2O = (6S)-5,6,7,8-tetrahydrofolate + L-serine [RHEA:15481]
